Organism: Klebsiella pneumoniae subsp. pneumoniae MGH 78578. Proteins placed by automatic annotation (unreviewed entries).

Member. Genes: hypF (KPN_03048, A6TCX8)
  C-terminal L-cysteinyl-[HypE protein] + carbamoyl phosphate + ATP + H2O = C-terminal S-carboxamide-L-cysteinyl-[HypE protein] + AMP + phosphate + diphosphate + H(+) [RHEA:55636]
Other members. Genes: hypC (KPN_03065, A6TCZ5)

Pathway: [NiFe] hydrogenase maturation (protein modification) in Klebsiella pneumoniae subsp. pneumoniae MGH 78578.
